# Cell cycle organisation > cell cycle control > cyclin-dependent regulation > cyclin activities

Organism: Brachypodium distachyon
Source: MapMan bin assignment (PLAZA 5.0)

Cell cycle organisation > cell cycle control > cyclin-dependent regulation > cyclin activities > cyclin (CYCA) (7):
Bradi2g31633, LOC100845231, LOC100824825, Bradi2g07951, LOC100833039, Bradi2g07956, LOC100834254

Cell cycle organisation > cell cycle control > cyclin-dependent regulation > cyclin activities > cyclin (CYL1) (1):
- LOC100833623 (uncharacterized LOC100833623)

Cell cycle organisation > cell cycle control > cyclin-dependent regulation > cyclin activities > cyclin (SDS) (1):
- LOC100837451 (cyclin-SDS-like)

Cell cycle organisation > cell cycle control > cyclin-dependent regulation > cyclin activities > cyclin (CYCB) (5):
LOC100824456, LOC100835840, LOC100840708, LOC100841621, LOC100843139

Cell cycle organisation > cell cycle control > cyclin-dependent regulation > cyclin activities > cyclin (CYCC) (2):
LOC100821206 LOC100839042

Cell cycle organisation > cell cycle control > cyclin-dependent regulation > cyclin activities > cyclin (CYCD) (13):
- LOC100821457 (cyclin-D5-2)
- LOC100821682 (cyclin-D6-1)
- LOC100822201 (cyclin-D2-2)
- LOC100827599 (cyclin-D3-2)
- LOC100828267 (cyclin-D5-1)
- LOC100828838 (cyclin-D4-1)
- LOC100831306 (putative cyclin-D2-3)
- LOC100832008 (cyclin-D5-3)
- LOC100836992 (cyclin-D2-1)
- LOC100837020 (cyclin-D2-2)
- LOC100841255 (cyclin-D4-2)
- LOC100842448 (cyclin-D3-1)
- LOC104583963 (putative cyclin-D7-1)

Cell cycle organisation > cell cycle control > cyclin-dependent regulation > cyclin activities > cyclin (CYCH) (1):
- LOC100830061 (cyclin-H1-1)

Cell cycle organisation > cell cycle control > cyclin-dependent regulation > cyclin activities > cyclin (CYCJ) (1):
LOC100826941

Cell cycle organisation > cell cycle control > cyclin-dependent regulation > cyclin activities > cyclin (CYCP) (8):
- Bradi5g22710
- LOC100824073 (cyclin-P3-1)
- LOC100828041 (cyclin-P4-1)
- LOC100828499 (cyclin-P4-1)
- LOC100829155 (cyclin-P4-1)
- LOC100835427 (cyclin-P4-1)
- LOC100837223 (cyclin-P2-1)
- LOC100840426 (cyclin-P4-1)

Cell cycle organisation > cell cycle control > cyclin-dependent regulation > cyclin activities > cyclin (CYCL) (2):
- Bradi1g29543
- LOC100830239 (cyclin-L1-1)

Cell cycle organisation > cell cycle control > cyclin-dependent regulation > cyclin activities > cyclin (CYCT) (5):
LOC100823057, LOC100829376, LOC100832981, LOC100842969, LOC100845488

Identifier: 13.1.1.1
Parent bin: Cell cycle organisation > cell cycle control > cyclin-dependent regulation
Child terms with annotated genes: Cell cycle organisation > cell cycle control > cyclin-dependent regulation > cyclin activities > cyclin (CYCA) (7); Cell cycle organisation > cell cycle control > cyclin-dependent regulation > cyclin activities > cyclin (CYL1) (1); Cell cycle organisation > cell cycle control > cyclin-dependent regulation > cyclin activities > cyclin (SDS) (1); Cell cycle organisation > cell cycle control > cyclin-dependent regulation > cyclin activities > cyclin (CYCB) (5); Cell cycle organisation > cell cycle control > cyclin-dependent regulation > cyclin activities > cyclin (CYCC) (2); Cell cycle organisation > cell cycle control > cyclin-dependent regulation > cyclin activities > cyclin (CYCD) (13); Cell cycle organisation > cell cycle control > cyclin-dependent regulation > cyclin activities > cyclin (CYCH) (1); Cell cycle organisation > cell cycle control > cyclin-dependent regulation > cyclin activities > cyclin (CYCJ) (1); Cell cycle organisation > cell cycle control > cyclin-dependent regulation > cyclin activities > cyclin (CYCP) (8); Cell cycle organisation > cell cycle control > cyclin-dependent regulation > cyclin activities > cyclin (CYCL) (2); Cell cycle organisation > cell cycle control > cyclin-dependent regulation > cyclin activities > cyclin (CYCT) (5)
